Glyoxylate cycle in Penicillium decumbens

Class: Carbohydrate metabolism. Proteins placed by automatic annotation (unreviewed entries).

Sub-pathway: (S)-malate from isocitrate
Step 2 of 2: malate synthase (EC 2.3.3.9). Genes: PENDEC_c006G03299 (A0A1V6PFE7)
  glyoxylate + acetyl-CoA + H2O = (S)-malate + CoA + H(+) [RHEA:18181]
